Pathway: Toxoplasmosis - Pteropus alecto (black flying fox)
KEGG pathway pale05145
Organism: Pteropus alecto (black flying fox) (Eukaryotes > Animals > Mammals > Chiroptera)
Projected from a reference pathway through KEGG orthologs, so not all of it need apply to this organism.
Class: Human Diseases > Infectious disease: parasitic

[Interactions and regulation (reference wiring, genes placed by orthology)]
IFNG binds IFNGR1/IFNGR2.
IFNGR1/IFNGR2 binds JAK1/JAK2.
JAK1/JAK2 activates STAT1 by phosphorylation.
STAT1 activates CIITA.
STAT1 induces expression of NOS2.
CIITA induces expression of 102883286 [MHC2] group (102883286 [MHC2], 102883801 [MHC2], 102884055 [MHC2], 102890716 [MHC2], 102892493 [MHC2], 102892903 [MHC2], 102894815 [MHC2], 102895309 [MHC2], 102895566 [MHC2], 102895822 [MHC2], 102896083 [MHC2]).
LY96 binds TLR4.
TLR4 activates MYD88.
MYD88 activates IRAK1/IRAK4.
IRAK1/IRAK4 activates TRAF6.
TRAF6 activates the complex of TAB1/TAB2 + MAP3K7.
SOCS1 inhibits JAK1/JAK2 by binding.
LAMC1 group (LAMC1, LAMB1, LAMA1, LAMA2, LAMA5, LAMA3, LAMA4, LAMB2, LAMB3, LAMB4, LAMC2, LAMC3) binds ITGA6/ITGB1.
HSPA1B group (HSPA1B, HSPA8, 102880632 [HSPA1_6_8], 112469030 [HSPA1_6_8]) binds TLR2.
TLR2 activates MYD88.
MAP3K7 activates MAP2K3/MAP2K6 and CHUK/IKBKB/IKBKG by phosphorylation.
MAP3K7 indirectly activates MAPK10/MAPK9/MAPK8 and MAPK3/MAPK1 by phosphorylation.
MAP2K3/MAP2K6 activates MAPK13 group (MAPK13, MAPK11, MAPK12, MAPK14) by phosphorylation.
CHUK/IKBKB/IKBKG phosphorylates NFKBIA/NFKBIB.
NFKBIA/NFKBIB dissociates from NFKB1/RELA.
NFKB1/RELA induces expression of NOS2, IL12A/IL12B, TNF, BCL2/BCL2L1 and BIRC2 group (BIRC2, XIAP, BIRC7, 102884388 [BIRC2_3]).
BIRC2 group inhibits CASP9 and CASP3.
CASP9 activates CASP3.
TNF binds TNFRSF1A.
TNFRSF1A indirectly activates CASP8.
CASP8 activates CASP3.
CD40LG binds CD40.
CD40 indirectly induces expression of IL12A/IL12B.
GNAI1 group (GNAI1, GNAI3, GNAI2, GNAO1) indirectly activates PIK3CG/PIK3R6/PIK3R5.
PIK3CG/PIK3R6/PIK3R5 activates PDPK1 via Phosphatidylinositol-3,4,5-trisphosphate.
PDPK1 activates AKT3/AKT1/AKT2 by phosphorylation.
AKT3/AKT1/AKT2 inhibits BAD by phosphorylation.
102879159 [CYC]/102893036 [CYC] activates CASP9.
PPIF activates 102891616 [CCR5].
102891616 [CCR5] activates GNAI1 group.
GNAI1 group indirectly induces expression of IL12A/IL12B.
ALOX5 is linked to Lipoxin A4 (relation type not given).
IL10 binds IL10RA/IL10RB.
IL10RA/IL10RB binds JAK1/TYK2.
JAK1/TYK2 activates STAT3 by phosphorylation.
STAT3 indirectly represses expression of IL12A/IL12B.

[Genes]
ALOX5 (102898772): arachidonate 5-lipoxygenase [K00461; EC 1.13.11.34]
BAD (102877892): bcl2-associated agonist of cell death isoform X1 [K02158]
BCL2 (102896443): apoptosis regulator Bcl-2 [K02161]
CASP3 (102897289): caspase-3 [K02187; EC 3.4.22.56]
NFKB1 (102880692): nuclear factor NF-kappa-B p105 subunit isoform X1 [K02580]
NFKBIB (102881802): NF-kappa-B inhibitor beta [K02581]
TNF (102887632): tumor necrosis factor [K03156]
TNFRSF1A (102885752): tumor necrosis factor receptor superfamily member 1A [K03158]
CD40 (102890443): tumor necrosis factor receptor superfamily member 5 isoform X1 [K03160]
CD40LG (102885468): CD40 ligand [K03161]
TRAF6 (102886476): TNF receptor-associated factor 6 isoform X1 [K03175; EC 2.3.2.27]
HSPA1B (102880048): heat shock 70 kDa protein 1B [K03283]
102880632: heat shock 70 kDa protein 1-like [K03283]
HSPA8 (102893956): heat shock cognate 71 kDa protein [K03283]
112469030: heat shock 70 kDa protein 1-like [K03283]
102891616: C-C chemokine receptor type 5 [K04180]
MAPK3 (102885749): mitogen-activated protein kinase 3 [K04371; EC 2.7.11.24]
MAPK1 (102895390): mitogen-activated protein kinase 1 [K04371; EC 2.7.11.24]
CASP8 (102878181): caspase-8 [K04398; EC 3.4.22.61]
CASP9 (102878565): caspase-9 [K04399; EC 3.4.22.62]
TAB1 (102882572): TGF-beta-activated kinase 1 and MAP3K7-binding protein 1 [K04403]
TAB2 (102898592): TGF-beta-activated kinase 1 and MAP3K7-binding protein 2 [K04404]
MAP3K7 (102882452): mitogen-activated protein kinase kinase kinase 7 isoform X1 [K04427; EC 2.7.11.25]
MAP2K3 (102886389): dual specificity mitogen-activated protein kinase kinase 3 isoform X1 [K04432; EC 2.7.12.2]
MAP2K6 (102888822): dual specificity mitogen-activated protein kinase kinase 6 [K04433; EC 2.7.12.2]
MAPK10 (102885064): mitogen-activated protein kinase 10 isoform X5 [K04440; EC 2.7.11.24]
MAPK9 (102890689): mitogen-activated protein kinase 9 isoform X1 [K04440; EC 2.7.11.24]
MAPK8 (102892777): mitogen-activated protein kinase 8 isoform X1 [K04440; EC 2.7.11.24]
MAPK13 (102877720): mitogen-activated protein kinase 13 [K04441; EC 2.7.11.24]
MAPK11 (102888602): mitogen-activated protein kinase 11 isoform X1 [K04441; EC 2.7.11.24]
MAPK12 (102888845): mitogen-activated protein kinase 12 isoform X1 [K04441; EC 2.7.11.24]
MAPK14 (102895900): mitogen-activated protein kinase 14 isoform X1 [K04441; EC 2.7.11.24]
JAK2 (102882079): tyrosine-protein kinase JAK2 [K04447; EC 2.7.10.2]
AKT3 (102879337): RAC-gamma serine/threonine-protein kinase isoform X1 [K04456; EC 2.7.11.1]
AKT1 (102885144): RAC-alpha serine/threonine-protein kinase isoform X1 [K04456; EC 2.7.11.1]
AKT2 (102898305): LOW QUALITY PROTEIN: RAC-beta serine/threonine-protein kinase [K04456; EC 2.7.11.1]
CHUK (102879469): inhibitor of nuclear factor kappa-B kinase subunit alpha [K04467; EC 2.7.11.10]
GNAO1 (102884654): guanine nucleotide-binding protein G(o) subunit alpha isoform X2 [K04534]
BCL2L1 (102887704): bcl-2-like protein 1 [K04570]
GNAI1 (102885642): guanine nucleotide-binding protein G(i) subunit alpha-1 [K04630]
GNAI3 (102892785): guanine nucleotide-binding protein G(k) subunit alpha [K04630]
GNAI2 (102898665): guanine nucleotide-binding protein G(i) subunit alpha-2 [K04630]
IFNG (102882436): interferon gamma precursor [K04687]
STAT3 (102884374): LOW QUALITY PROTEIN: signal transducer and activator of transcription 3 [K04692]
SOCS1 (102878735): suppressor of cytokine signaling 1 [K04694]
XIAP (102885349): E3 ubiquitin-protein ligase XIAP [K04725; EC 2.3.2.27]
MYD88 (102890488): myeloid differentiation primary response protein MyD88 [K04729]
IRAK1 (102894152): interleukin-1 receptor-associated kinase 1 [K04730; EC 2.7.11.1]
IRAK4 (102880867): interleukin-1 receptor-associated kinase 4 isoform X1 [K04733; EC 2.7.11.1]
NFKBIA (102891056): NF-kappa-B inhibitor alpha [K04734]
RELA (102878395): transcription factor p65 [K04735]
IFNGR1 (102888010): interferon gamma receptor 1 [K05132]
IFNGR2 (102877930): interferon gamma receptor 2 [K05133]
IL10RA (102890810): interleukin-10 receptor subunit alpha [K05134]
IL10RB (102899031): interleukin-10 receptor subunit beta precursor [K05135]
LY96 (102895882): lymphocyte antigen 96 isoform X1 [K05400]
IL12A (102887571): interleukin-12 subunit alpha [K05406]
IL12B (102884214): interleukin-12 subunit beta [K05425]
IL10 (102887289): interleukin-10 [K05443]
LAMC1 (102885413): laminin subunit gamma-1 [K05635]
LAMB1 (102881611): laminin subunit beta-1 isoform X1 [K05636]
LAMA1 (102884860): laminin subunit alpha-1 isoform X1 [K05637]
LAMA2 (102894718): laminin subunit alpha-2 isoform X1 [K05637]
ITGB1 (102886785): integrin beta-1 [K05719]
LAMA5 (102892706): laminin subunit alpha-5 [K06240]
LAMA3 (102897225): laminin subunit alpha-3 isoform X6 [K06240]
LAMA4 (102877962): laminin subunit alpha-4 [K06241]
LAMB2 (102889392): laminin subunit beta-2 isoform X1 [K06243]
LAMB3 (102896504): laminin subunit beta-3 [K06244]
LAMB4 (102896150): laminin subunit beta-4 [K06245]
LAMC2 (102892078): laminin subunit gamma-2 [K06246]
LAMC3 (102881476): laminin subunit gamma-3 [K06247]
PDPK1 (102896950): 3-phosphoinositide-dependent protein kinase 1 [K06276; EC 2.7.11.1]
ITGA6 (102883425): integrin alpha-6 isoform X1 [K06485]
102883286: LOW QUALITY PROTEIN: HLA class II histocompatibility antigen, DP beta 1 chain [K06752]
102883801: rano class II histocompatibility antigen, A beta chain-like [K06752]
102884055: DLA class II histocompatibility antigen, DR-1 beta chain-like [K06752]
102890716: HLA class II histocompatibility antigen, DO alpha chain [K06752]
102892493: HLA class II histocompatibility antigen, DM alpha chain isoform X3 [K06752]
102892903: HLA class II histocompatibility antigen, DM beta chain [K06752]
102894815: HLA class II histocompatibility antigen, DO beta chain [K06752]
102895309: HLA class II histocompatibility antigen, DQ alpha 2 chain-like [K06752]
102895566: HLA class II histocompatibility antigen, DQ beta 1 chain-like [K06752]
102895822: HLA class II histocompatibility antigen, DQ alpha 2 chain [K06752]
102896083: HLA class II histocompatibility antigen, DR alpha chain [K06752]
IKBKB (102893261): inhibitor of nuclear factor kappa-B kinase subunit beta isoform X1 [K07209; EC 2.7.11.10]
IKBKG (102880203): NF-kappa-B essential modulator isoform X1 [K07210]
CIITA (102889981): MHC class II transactivator [K08060; EC 2.7.11.1]
102879159: cytochrome c [K08738]
102893036: cytochrome c [K08738]
PPIF (102895596): peptidyl-prolyl cis-trans isomerase F, mitochondrial [K09565; EC 5.2.1.8]
TLR2 (102893057): toll-like receptor 2 precursor [K10159]
TLR4 (102897365): toll-like receptor 4 precursor [K10160]
JAK1 (102880365): tyrosine-protein kinase JAK1 isoform X1 [K11217; EC 2.7.10.2]
TYK2 (102895629): non-receptor tyrosine-protein kinase TYK2 isoform X1 [K11219; EC 2.7.10.2]
STAT1 (102886603): signal transducer and activator of transcription 1-alpha/beta [K11220]
LDLR (102888790): LOW QUALITY PROTEIN: low-density lipoprotein receptor [K12473]
NOS2 (102878456): nitric oxide synthase, inducible [K13241; EC 1.14.13.39]
TGFB1 (102884154): transforming growth factor beta-1 [K13375]
TGFB2 (102881295): transforming growth factor beta-2 isoform X2 [K13376]
TGFB3 (102893304): transforming growth factor beta-3 [K13377]
102884388: baculoviral IAP repeat-containing protein 2/3 [K16060]
BIRC2 (102884651): baculoviral IAP repeat-containing protein 2 isoform X1 [K16060]
BIRC7 (102889019): baculoviral IAP repeat-containing protein 7/8 [K16061]
PIK3CG (102884972): phosphatidylinositol 4,5-bisphosphate 3-kinase catalytic subunit gamma isoform [K21289; EC 2.7.1.153]
PIK3R6 (102878019): LOW QUALITY PROTEIN: phosphoinositide 3-kinase regulatory subunit 6 [K21290]
PIK3R5 (102878262): phosphoinositide 3-kinase regulatory subunit 5 isoform X1 [K21290]
